Thymidylate biosynthesis in Verminephrobacter eiseniae EF01-2

Genome GCF_000015565.1 (Betaproteobacteria); 5 of 7 orthologous groups present.

- NrdD, Anaerobic ribonucleoside-triphosphate reductase (COG1328; EC 1.1.98.6): VEIS_RS07285 (WP_011809263.1, 968 aa)
- Dcd, dCTP deaminase (COG0717; EC 3.5.4.13): VEIS_RS06535 (WP_041949854.1, 190 aa)
- Dut, dUTP pyrophosphatase (dUTPase) (COG0756; EC 3.6.1.23): VEIS_RS12920 (WP_011810397.1, 148 aa)
- ThyA, Thymidylate synthase (COG0207; EC 2.1.1.45): VEIS_RS15430 (WP_011810895.1, 298 aa)
- Tmk, Thymidylate kinase (COG0125; EC 2.7.4.9): VEIS_RS04945 (WP_011808794.1, 226 aa)
Not found in this genome: Dut2 (COG4508), ThyX (COG1351)
